A KEGG organism pathway
Organism: Methylocystis echinoides (Prokaryotes > Bacteria > Alphaproteobacteria > Methylocystis)
Genes are placed on KEGG's reference pathway by orthology. The organism may not use every step.
Only part of this genome's gene assignments is listed here.

## Genes
* ligA (RVU70_04935): DNA ligase (NAD+) [K01972; EC 6.5.1.2]
* dnaG (RVU70_12845): DNA primase [K02316; EC 2.7.7.101]
* polA (RVU70_04620): DNA polymerase I [K02335; EC 2.7.7.7]
* dnaE (RVU70_16910): DNA polymerase III subunit alpha [K02337; EC 2.7.7.7]
* dnaN (RVU70_08260): DNA polymerase III subunit beta [K02338; EC 2.7.7.7]
* holA (RVU70_12605): DNA polymerase III subunit delta [K02340; EC 2.7.7.7]
* dnaQ (RVU70_07380): DNA polymerase III subunit epsilon [K02342; EC 2.7.7.7]
* rnhA (RVU70_03380): ribonuclease HI [K03469; EC 3.1.26.4]

Name of this pathway: DNA replication - Methylocystis echinoides
KEGG pathway meci03030
Class: Genetic Information Processing > Replication and repair
